Malonyl-CoA biosynthesis in Fusobacterium animalis 11_3_2

Class: Lipid metabolism. Proteins placed by automatic annotation (unreviewed entries).

Sub-pathway: malonyl-CoA from acetyl-CoA
Step 1 of 1: acetyl-CoA carboxytransferase (EC 2.1.3.15). Genes: accA (HMPREF0401_01284, F7L0B3), accD (HMPREF0401_01285, F7L0B4)
  N(6)-carboxybiotinyl-L-lysyl-[protein] + acetyl-CoA = N(6)-biotinyl-L-lysyl-[protein] + malonyl-CoA [RHEA:54728]
